Cellular respiration > oxidative phosphorylation > cytochrome c reductase complex > component QCR8
Chara braunii, MapMan bin assignment (PLAZA 5.0)

Identifier: 2.4.3.7
Parent bin: Cellular respiration > oxidative phosphorylation > cytochrome c reductase complex

Genes assigned to this bin (1):
- CBR_g1035
